Organism: Oryza sativa Japonica Group
Source: MapMan bin assignment (MapMan store resource 541)

Genes assigned to this bin (1):
- LOC4340143 (uncharacterized LOC4340143)

MapMan bin: DNA damage response > homologous recombination repair (HR) > BRCC regulatory holo-complex > BRCA1-A deubiquitination complex > component NBA1
Identifier: 14.3.1.2.3
Parent bin: DNA damage response > homologous recombination repair (HR) > BRCC regulatory holo-complex > BRCA1-A deubiquitination complex
